MapMan bin: Protein translocation > nucleus > nuclear pore complex (NPC) > nuclear basket > nucleoporin (NUA)
Species: Oryza sativa Japonica Group
Database: MapMan bin assignment (MapMan store resource 541)
Identifier: 23.5.1.5.2
Parent bin: Protein translocation > nucleus > nuclear pore complex (NPC) > nuclear basket

Genes assigned to this bin (1):
- LOC_Os02g50799
